Pathway: ABC transporters - Candidatus Chlorohelix allophototropha
KEGG pathway call02010
Organism: Candidatus Chlorohelix allophototropha (Prokaryotes > Bacteria > Chloroflexota > Chlorohelix)
Projected from a reference pathway through KEGG orthologs, so not all of it need apply to this organism.
Class: Environmental Information Processing > Membrane transport

[Interactions and regulation (reference wiring, genes placed by orthology)]
- Orthophosphate is linked to the complex of pstB/OZ401_001829 [pstB] + pstS (relation type not given).
- Tungstate is linked to OZ401_003317 [tupA] (relation type not given).
- Orthophosphoric monoester is linked to the complex of phnC + phnE + OZ401_002726 [phnD] (relation type not given).
- Lipopolysaccharide is linked to the complex of OZ401_004697 [wzt] + OZ401_000562 [wzm]/OZ401_004696 [wzm] (relation type not given).
- Molybdate is linked to the complex of OZ401_003490 [modC] + OZ401_003489 [modB] + modA (relation type not given).
- Heme is linked to the complex of OZ401_004087 [ccmB] + ccsA (relation type not given).
- Maltose/Maltodextrin is linked to ugpC (relation type not given).
- Galactose oligosaccharide/Cyclomaltodextrin/Maltodextrin is linked to the complex of ugpC + OZ401_002649 [ganQ]/OZ401_002877 [ganQ] + OZ401_002876 [ganP] + OZ401_002875 [cycB]/OZ401_003795 [cycB] (relation type not given).
- L-Valine/L-Leucine/L-Isoleucine is linked to the complex of OZ401_000257 [livF] group (OZ401_000257 [livF], OZ401_000767 [livF], OZ401_002685 [livF], OZ401_003986 [livF], OZ401_004597 [livF]) + OZ401_000648 [livG] group (OZ401_000648 [livG], OZ401_000256 [livG], OZ401_000768 [livG], OZ401_002686 [livG], OZ401_003985 [livG], OZ401_004598 [livG]) + OZ401_000255 [livM] group (OZ401_000255 [livM], OZ401_000765 [livM], OZ401_002687 [livM], OZ401_003984 [livM], OZ401_004599 [livM]) + OZ401_000254 [livH] group (OZ401_000254 [livH], OZ401_000766 [livH], OZ401_002688 [livH], OZ401_003983 [livH], OZ401_004600 [livH]) + OZ401_000253 [livK] group (OZ401_000253 [livK], OZ401_000332 [livK], OZ401_000769 [livK], OZ401_001072 [livK], OZ401_001342 [livK], OZ401_002684 [livK], OZ401_003982 [livK], OZ401_004601 [livK]) (relation type not given).
- Melibiose/Raffinose/Isomaltotriose is linked to ugpC (relation type not given).
- Lactose/L-Arabinose is linked to the complex of OZ401_004434 [lacG] + OZ401_004433 [lacF] + OZ401_004432 [lacE] (relation type not given).
- Mannitol/D-Sorbitol is linked to ugpC (relation type not given).
- Urea is linked to the complex of OZ401_000647 [urtE] + OZ401_000649 [urtB] + OZ401_000650 [urtA] (relation type not given).
- Sucrose/Maltose/alpha,alpha-Trehalose is linked to the complex of OZ401_004178 [aglE] + ugpC + OZ401_004176 [aglG] + OZ401_004177 [aglF] (relation type not given).
- Oligopeptide is linked to the complex of OZ401_001940 [oppF]/OZ401_003554 [oppF] + OZ401_001941 [oppD]/OZ401_003553 [oppD] + OZ401_003552 [oppC] + OZ401_001059 [oppB] + OZ401_001018 [oppA] group (OZ401_001018 [oppA], OZ401_001060 [oppA], OZ401_001835 [oppA], OZ401_001859 [oppA], OZ401_001936 [oppA], OZ401_003550 [oppA], OZ401_003764 [oppA]) (relation type not given).
- Dipeptide/Heme/5-Aminolevulinate is linked to OZ401_003551 [dppB] (relation type not given).
- alpha,alpha-Trehalose/Maltose is linked to the complex of OZ401_004674 [thuG] + OZ401_004671 [thuF] + OZ401_004670 [thuE] (relation type not given).
- Glutathione is linked to OZ401_003766 [gsiD] (relation type not given).
- Cellobiose is linked to ugpC (relation type not given).
- Chitobiose is linked to OZ401_004358 [chiE] (relation type not given).
- alpha-1,5-L-Arabinobiose/alpha-1,5-L-Arabinotriose/alpha-1,5-L-Arabinotetraose is linked to ugpC (relation type not given).
- Chitobiose is linked to ugpC (relation type not given).
- Manganese is linked to OZ401_002175 [mntA] (relation type not given).
- Manganese is linked to OZ401_004190 [mntB] (relation type not given).
- Coelichelin/Fe-enterobactin is linked to OZ401_003445 [fepC] (relation type not given).
- D-Glucose/D-Mannose is linked to ugpC (relation type not given).
- Adenosine/Inosine/Uridine is linked to the complex of OZ401_003781 [bmpA]/OZ401_004010 [bmpA] + OZ401_003780 [nupC]/OZ401_004012 [nupC] + OZ401_001359 [nupA]/OZ401_003778 [nupA] + OZ401_003779 [nupB]/OZ401_004011 [nupB] (relation type not given).
- D-Xylose is linked to the complex of OZ401_001345 [xylG] + OZ401_001346 [xylH] + OZ401_001344 [xylF] (relation type not given).
- AI-2/D-Ribose/D-Xylose is linked to the complex of OZ401_001965 [rbsA] + OZ401_001964 [rbsC] + OZ401_001963 [rbsB] (relation type not given).
- Cobalt ion is linked to the complex of cbiQ + cbiM + OZ401_002945 [cbiO] (relation type not given).
- Nickel is linked to the complex of cbiQ + cbiM + OZ401_002945 [cbiO] (relation type not given).
- Biotin is linked to OZ401_000891 [bioY] (relation type not given).
- D-Fructose is linked to the complex of OZ401_004540 [frcA] + OZ401_004539 [frcC] + OZ401_004538 [frcB] (relation type not given).
- Biotin is linked to OZ401_000891 [bioY] (relation type not given).
- sn-Glycerol 3-phosphate is linked to the complex of OZ401_000861 [ugpE]/OZ401_001438 [ugpE] + OZ401_000862 [ugpA]/OZ401_001439 [ugpA] + OZ401_000860 [ugpB]/OZ401_001440 [ugpB] (relation type not given).

[Genes]
- OZ401_003317: substrate-binding domain-containing protein [K05772]
- modA (OZ401_003488): molybdate ABC transporter substrate-binding protein [K02020]
- OZ401_003489: ABC transporter permease [K02018]
- OZ401_003490: ABC transporter ATP-binding protein [K02017; EC 7.3.2.5]
- ugpC (OZ401_002253): sn-glycerol-3-phosphate ABC transporter ATP-binding protein UgpC [K10112; EC 7.5.2.-]
- OZ401_002875: ABC transporter substrate-binding protein [K15770]
- OZ401_003795: extracellular solute-binding protein [K15770]
- OZ401_002876: sugar ABC transporter permease [K15771]
- OZ401_002649: carbohydrate ABC transporter permease [K15772]
- OZ401_002877: ABC transporter permease subunit [K15772]
- OZ401_004432: sugar ABC transporter substrate-binding protein [K10188]
- OZ401_004433: sugar ABC transporter permease [K10189]
- OZ401_004434: carbohydrate ABC transporter permease [K10190]
- OZ401_004178: ABC transporter substrate-binding protein [K10232]
- OZ401_004177: sugar ABC transporter permease [K10233]
- OZ401_004176: carbohydrate ABC transporter permease [K10234]
- OZ401_004670: ABC transporter substrate-binding protein [K10236]
- OZ401_004671: sugar ABC transporter permease [K10237]
- OZ401_004674: carbohydrate ABC transporter permease [K10238]
- OZ401_004358: extracellular solute-binding protein [K17244]
- OZ401_003781: BMP family ABC transporter substrate-binding protein [K07335]
- OZ401_004010: BMP family ABC transporter substrate-binding protein [K07335]
- OZ401_003779: ABC transporter permease [K23535]
- OZ401_004011: ABC transporter permease [K23535]
- OZ401_003780: ABC transporter permease [K23536]
- OZ401_004012: ABC transporter permease [K23536]
- OZ401_001359: ABC transporter ATP-binding protein [K23537]
- OZ401_003778: ABC transporter ATP-binding protein [K23537]
- OZ401_001963: ABC transporter substrate-binding protein [K10439]
- OZ401_001964: hypothetical protein [K10440]
- OZ401_001965: ATP-binding cassette domain-containing protein [K10441; EC 7.5.2.7]
- OZ401_001344: sugar ABC transporter substrate-binding protein [K10543]
- OZ401_001346: hypothetical protein [K10544]
- OZ401_001345: ATP-binding cassette domain-containing protein [K10545; EC 7.5.2.10]
- OZ401_004538: sugar ABC transporter substrate-binding protein [K10552]
- OZ401_004539: ABC transporter permease [K10553]
- OZ401_004540: ATP-binding cassette domain-containing protein [K10554]
- OZ401_000860: ABC transporter substrate-binding protein [K05813]
- OZ401_001440: ABC transporter substrate-binding protein [K05813]
- OZ401_000862: sugar ABC transporter permease [K05814]
- OZ401_001439: sugar ABC transporter permease [K05814]
- OZ401_000861: carbohydrate ABC transporter permease [K05815]
- OZ401_001438: carbohydrate ABC transporter permease [K05815]
- pstS (OZ401_003801): phosphate ABC transporter substrate-binding protein PstS [K02040]
- OZ401_001829: phosphate ABC transporter ATP-binding protein [K02036; EC 7.3.2.1]
- pstB (OZ401_003803): phosphate ABC transporter ATP-binding protein PstB [K02036; EC 7.3.2.1]
- pstB (OZ401_003804): phosphate ABC transporter ATP-binding protein PstB [K02036; EC 7.3.2.1]
- OZ401_002726: phosphate/phosphite/phosphonate ABC transporter substrate-binding protein [K02044]
- phnE (OZ401_002725): phosphonate ABC transporter, permease protein PhnE [K02042]
- phnC (OZ401_002724): phosphonate ABC transporter ATP-binding protein [K02041; EC 7.3.2.2]
- OZ401_000253: branched-chain amino acid ABC transporter substrate-binding protein [K01999]
- OZ401_000332: ABC transporter substrate-binding protein [K01999]
- OZ401_000769: substrate-binding domain-containing protein [K01999]
- OZ401_001072: ABC transporter substrate-binding protein [K01999]
- OZ401_001342: branched-chain amino acid ABC transporter substrate-binding protein [K01999]
- OZ401_002684: ABC transporter substrate-binding protein [K01999]
- OZ401_003982: ABC transporter substrate-binding protein [K01999]
- OZ401_004601: amino acid ABC transporter substrate-binding protein [K01999]
- OZ401_000254: branched-chain amino acid ABC transporter permease [K01997]
- OZ401_000766: branched-chain amino acid ABC transporter permease [K01997]
- OZ401_002688: branched-chain amino acid ABC transporter permease [K01997]
- OZ401_003983: branched-chain amino acid ABC transporter permease [K01997]
- OZ401_004600: branched-chain amino acid ABC transporter permease [K01997]
- OZ401_000255: branched-chain amino acid ABC transporter permease [K01998]
- OZ401_000648: ATP-binding cassette domain-containing protein [K01995]
- OZ401_000765: branched-chain amino acid ABC transporter permease [K01998]
- OZ401_002687: branched-chain amino acid ABC transporter permease [K01998]
- OZ401_003984: branched-chain amino acid ABC transporter permease [K01998]
- OZ401_004599: branched-chain amino acid ABC transporter permease [K01998]
- OZ401_000256: ABC transporter ATP-binding protein [K01995]
- OZ401_000768: ABC transporter ATP-binding protein [K01995]
- OZ401_002686: ABC transporter ATP-binding protein [K01995]
- OZ401_003985: ABC transporter ATP-binding protein [K01995]
- OZ401_004598: ABC transporter ATP-binding protein [K01995]
- OZ401_000257: ABC transporter ATP-binding protein [K01996]
- OZ401_000767: ABC transporter ATP-binding protein [K01996]
- OZ401_002685: ABC transporter ATP-binding protein [K01996]
- OZ401_003986: ABC transporter ATP-binding protein [K01996]
- OZ401_004597: ABC transporter ATP-binding protein [K01996]
- OZ401_000650: transporter substrate-binding protein [K11959]
- OZ401_000649: hypothetical protein [K11960]
- OZ401_000647: ABC transporter ATP-binding protein [K11963]
- OZ401_001018: peptide ABC transporter substrate-binding protein [K15580]
- OZ401_001060: peptide ABC transporter substrate-binding protein [K15580]
- OZ401_001835: peptide ABC transporter substrate-binding protein [K15580]
- OZ401_001859: peptide ABC transporter substrate-binding protein [K15580]
- OZ401_001936: ABC transporter substrate-binding protein [K15580]
- OZ401_003550: peptide ABC transporter substrate-binding protein [K15580]
- OZ401_003764: peptide ABC transporter substrate-binding protein [K15580]
- OZ401_001059: ABC transporter permease [K15581]
- OZ401_003552: ABC transporter permease [K15582]
- OZ401_001941: ABC transporter ATP-binding protein [K15583]
- OZ401_003553: ABC transporter ATP-binding protein [K15583]
- OZ401_001940: dipeptide ABC transporter ATP-binding protein [K10823]
- OZ401_003554: dipeptide ABC transporter ATP-binding protein [K10823]
- OZ401_003551: ABC transporter permease [K12369]
- OZ401_003766: ABC transporter permease [K13891]
- OZ401_003445: ABC transporter ATP-binding protein [K23188; EC 7.2.2.17, 7.2.2.-]
- OZ401_002175: metal ABC transporter ATP-binding protein [K11603; EC 7.2.2.5]
- OZ401_004190: metal ABC transporter permease [K19976]
- cbiM (OZ401_002943): cobalt transporter CbiM [K02007]
- cbiQ (OZ401_002944): cobalt ECF transporter T component CbiQ [K02008]
- OZ401_002945: energy-coupling factor ABC transporter ATP-binding protein [K02006]
- OZ401_000891: biotin transporter BioY [K03523]
- OZ401_000562: ABC transporter permease [K09690]
- OZ401_004696: ABC transporter permease [K09690]
- OZ401_004697: ABC transporter ATP-binding protein [K09691; EC 7.5.2.14]
- ccsA (OZ401_004086): cytochrome c biogenesis protein CcsA [K02195]
- OZ401_004087: heme exporter protein CcmB [K02194]
- OZ401_001116: ABC transporter ATP-binding protein/permease [K11085; EC 7.5.2.6]
- OZ401_002889: ABC transporter ATP-binding protein/permease [K18888]
- cydC (OZ401_000487): thiol reductant ABC exporter subunit CydC [K16012]
- cydD (OZ401_000488): thiol reductant ABC exporter subunit CydD [K16013]
